A KEGG organism pathway
Organism: Granulicella sp. WH15 (Prokaryotes > Bacteria > Acidobacteriota > Granulicella)
Projected from a reference pathway through KEGG orthologs, so not all of it need apply to this organism.

[Genes]
- FTO74_12555: Ku protein [K10979]
- FTO74_12500: hypothetical protein [K01971; EC 6.5.1.1]
- ligD (FTO74_12560): DNA ligase D [K01971; EC 6.5.1.1]

Name of this pathway: Non-homologous end-joining - Granulicella sp. WH15
KEGG pathway grw03450
Class: Genetic Information Processing > Replication and repair
